Monobactam biosynthesis - Geothrix oryzae
KEGG pathway gex00261
Organism: Geothrix oryzae (Prokaryotes > Bacteria > Acidobacteriota > Geothrix)
Projected from a reference pathway through KEGG orthologs, so not all of it need apply to this organism.
Only part of this genome's gene assignments is listed here.
Class: Metabolism > Biosynthesis of other secondary metabolites

Monobactams are beta-lactam antibiotics containing a monocyclic beta-lactam nucleus, which is structurally different from penicillin and cephalosporin core structures with another fused ring. This diagram shows biosynthesis of nocardicin A, a naturally occurring monobactam, via the pentapeptide formed by condensation of L-4-hydroxyphenylglycine (L-pHPG), L-arginine and L-serine. Other naturally occurring monobactams are also shown but the biosynthetic pathway is not yet fully characterized. Sulfazecin and other 3-aminomonobactamic acid derivatives are derived from serine or threonine, and tabtoxinine-beta-lactam is a phytotoxin. Aztreonam, a synthetic monobactam originally isolated as SQ 26,180 from Chromobacterium violaceum, is the first clinically used monobactam.

## Reactions
* L-Aspartate => 4-Phospho-L-aspartate. ATP + L-Aspartate <=> ADP + 4-Phospho-L-aspartate (R00480, EC 2.7.2.4). Catalysed by aspartate kinase: lysC_1 (GETHOR_00310), lysC_2 (GETHOR_24630); bifunctional aspartokinase / homoserine dehydrogenase 1: GETHOR_02750.
* Pyruvate + L-Aspartate 4-semialdehyde => (2S,4S)-4-Hydroxy-2,3,4,5-tetrahydrodipicolinate. L-Aspartate 4-semialdehyde + Pyruvate <=> (2S,4S)-4-Hydroxy-2,3,4,5-tetrahydrodipicolinate + H2O (R10147, EC 4.3.3.7). Catalysed by 4-hydroxy-tetrahydrodipicolinate synthase: dapA (GETHOR_00330).
* (2S,4S)-4-Hydroxy-2,3,4,5-tetrahydrodipicolinate => 2,3,4,5-Tetrahydrodipicolinate. 2,3,4,5-Tetrahydrodipicolinate + NAD+ + H2O <=> (2S,4S)-4-Hydroxy-2,3,4,5-tetrahydrodipicolinate + NADH + H+ (R04198, EC 1.17.1.8). Catalysed by 4-hydroxy-tetrahydrodipicolinate reductase: dapB (GETHOR_00320).
* (2S,4S)-4-Hydroxy-2,3,4,5-tetrahydrodipicolinate => 2,3,4,5-Tetrahydrodipicolinate. 2,3,4,5-Tetrahydrodipicolinate + NADP+ + H2O <=> (2S,4S)-4-Hydroxy-2,3,4,5-tetrahydrodipicolinate + NADPH + H+ (R04199, EC 1.17.1.8). Catalysed by 4-hydroxy-tetrahydrodipicolinate reductase: dapB.

## Other genes on the map
* GETHOR_00300: aspartate-semialdehyde dehydrogenase [K00133; EC 1.2.1.11]
